EMBL GEMs Leucobacter komagatae VKM ST2845: Cell Envelope Biosynthesis
Organism: Leucobacter komagatae VKM ST2845
109 reactions and 39 genes.
The model file names no subsystems; reactions are grouped by the subsystem or pathway that their identifiers have in BiGG, VMH, KEGG or MetaCyc, so a group may be only a fragment of its pathway.

reaction | equation | compartment | EC | gene rule | PMID
3-oxoacyl-[acyl-carrier-protein] reductase (n-C4:0) | Acetoacetyl-ACP + H+ + Nicotinamide adenine dinucleotide phosphate - reduced ⇌ (3R)-3-Hydroxyacyl-[acyl-carrier protein] + Nicotinamide adenine dinucleotide phosphate | cytosol | 1.1.1.100 | WP_042542454.1 or WP_042544706.1 or WP_042545526.1 | -
3-hydroxyacyl-[acyl-carrier-protein] dehydratase (n-C4:0) | (3R)-3-Hydroxyacyl-[acyl-carrier protein] → But-2-enoyl-[acyl-carrier protein] + H2O | cytosol | 4.2.1.58 | - | -
Enoyl-[acyl-carrier-protein] reductase (NADH) (n-C4:0) | But-2-enoyl-[acyl-carrier protein] + H+ + Nicotinamide adenine dinucleotide - reduced → Butyryl-ACP (n-C4:0ACP) + Nicotinamide adenine dinucleotide | cytosol | 2.3.1.- | - | -
3-oxoacyl-[acyl-carrier-protein] synthase (n-C6:0) | Butyryl-ACP (n-C4:0ACP) + H+ + Malonyl-[acyl-carrier protein] → 3-Oxohexanoyl-[acyl-carrier protein] + Acyl carrier protein + CO2 | cytosol | 2.3.1.86 | WP_042543501.1 or WP_042543653.1 | -
3-oxoacyl-[acyl-carrier-protein] reductase (n-C6:0) | 3-Oxohexanoyl-[acyl-carrier protein] + H+ + Nicotinamide adenine dinucleotide phosphate - reduced ⇌ (R)-3-Hydroxyhexanoyl-[acyl-carrier protein] + Nicotinamide adenine dinucleotide phosphate | cytosol | 2.3.1.86 | WP_042542454.1 or WP_042544706.1 or WP_042545526.1 | -
3-hydroxyacyl-[acyl-carrier-protein] dehydratase (n-C6:0) | (R)-3-Hydroxyhexanoyl-[acyl-carrier protein] → H2O + Trans-Hex-2-enoyl-[acyl-carrier protein] | cytosol | 4.2.1.59 | - | -
Enoyl-[acyl-carrier-protein] reductase (NADPH) (n-C6:0) | H+ + Nicotinamide adenine dinucleotide phosphate - reduced + Trans-Hex-2-enoyl-[acyl-carrier protein] → Hexanoyl-ACP (n-C6:0ACP) + Nicotinamide adenine dinucleotide phosphate | cytosol | 2.3.1.86 | - | -
3-oxoacyl-[acyl-carrier-protein] synthase (n-C8:0) | H+ + Hexanoyl-ACP (n-C6:0ACP) + Malonyl-[acyl-carrier protein] → 3-Oxooctanoyl-[acyl-carrier protein] + Acyl carrier protein + CO2 | cytosol | 2.3.1.86 | WP_042543501.1 or WP_042543653.1 | -
3-oxoacyl-[acyl-carrier-protein] reductase (n-C8:0) | 3-Oxooctanoyl-[acyl-carrier protein] + H+ + Nicotinamide adenine dinucleotide phosphate - reduced ⇌ (R)-3-Hydroxyoctanoyl-[acyl-carrier protein] + Nicotinamide adenine dinucleotide phosphate | cytosol | 2.3.1.86 | WP_042542454.1 or WP_042544706.1 or WP_042545526.1 | -
Acyl-[acyl-carrier-protein] synthetase (n-C14:0) | Acyl carrier protein + ATP + Tetradecanoate (n-C14:0) → AMP + Myristoyl-ACP (n-C14:0ACP) + Diphosphate | cytosol | 6.2.1.20 | WP_052492463.1 or WP_084767069.1 | -
3-oxoacyl-[acyl-carrier-protein] synthase (n-C16:0) | H+ + Malonyl-[acyl-carrier protein] + Myristoyl-ACP (n-C14:0ACP) → 3-Oxohexadecanoyl-[acyl-carrier protein] + Acyl carrier protein + CO2 | cytosol | 2.3.1.86 | WP_042543501.1 or WP_042543653.1 | -
3-oxoacyl-[acyl-carrier-protein] reductase (n-C16:0) | 3-Oxohexadecanoyl-[acyl-carrier protein] + H+ + Nicotinamide adenine dinucleotide phosphate - reduced ⇌ R-3-hydroxypalmitoyl-[acyl-carrier protein] + Nicotinamide adenine dinucleotide phosphate | cytosol | 2.3.1.86 | WP_042542454.1 or WP_042544706.1 or WP_042545526.1 | -
3-hydroxyacyl-[acyl-carrier-protein] dehydratase (n-C16:0) | R-3-hydroxypalmitoyl-[acyl-carrier protein] → H2O + Trans-Hexadec-2-enoyl-[acyl-carrier protein] | cytosol | 4.2.1.59 | - | -
Enoyl-[acyl-carrier-protein] reductase (NADH) (n-C16:0) | H+ + Nicotinamide adenine dinucleotide - reduced + Trans-Hexadec-2-enoyl-[acyl-carrier protein] → Nicotinamide adenine dinucleotide + Palmitoyl-ACP (n-C16:0ACP) | cytosol | 1.3.1.9 | - | -
3-oxoacyl-[acyl-carrier-protein] synthase (n-C18:0) | H+ + Malonyl-[acyl-carrier protein] + Palmitoyl-ACP (n-C16:0ACP) → 3-Oxooctadecanoyl-[acyl-carrier protein] + Acyl carrier protein + CO2 | cytosol | 2.3.1.41 | WP_042543501.1 or WP_042543653.1 | -
3-oxoacyl-[acyl-carrier-protein] reductase (n-C18:0) | 3-Oxooctadecanoyl-[acyl-carrier protein] + H+ + Nicotinamide adenine dinucleotide phosphate - reduced ⇌ (R)-3-Hydroxyoctadecanoyl-[acyl-carrier protein] + Nicotinamide adenine dinucleotide phosphate | cytosol | 1.1.1.100 | WP_042542454.1 or WP_042544706.1 or WP_042545526.1 | -
3-hydroxyacyl-[acyl-carrier-protein] dehydratase (n-C18:0) | (R)-3-Hydroxyoctadecanoyl-[acyl-carrier protein] → H2O + Trans-octadec-2-enoyl-[acyl-carrier protein] | cytosol | 4.2.1.61 | - | -
Enoyl-[acyl-carrier-protein] reductase (NADPH) (n-C18:0) | H+ + Nicotinamide adenine dinucleotide phosphate - reduced + Trans-octadec-2-enoyl-[acyl-carrier protein] → Nicotinamide adenine dinucleotide phosphate + Octadecanoyl-ACP (n-C18:0ACP) | cytosol | 1.3.1.10 | - | -
Acyl-[acyl-carrier-protein] synthetase  (n-C14:1) | Acyl carrier protein + ATP + Tetradecenoate (n-C14:1) → AMP + Diphosphate + Cis-tetradec-7-enoyl-[acyl-carrier protein] (n-C14:1) | cytosol | 6.2.1.20 | WP_052492463.1 or WP_084767069.1 | -
3-oxoacyl-[acyl-carrier-protein] synthase (n-C16:1) | H+ + Malonyl-[acyl-carrier protein] + Cis-tetradec-7-enoyl-[acyl-carrier protein] (n-C14:1) → 3-oxo-cis-palm-9-eoyl-[acyl-carrier protein] + Acyl carrier protein + CO2 | cytosol | 2.3.1.41 | WP_042543501.1 | -
3-oxoacyl-[acyl-carrier-protein] reductase (n-C16:1) | 3-oxo-cis-palm-9-eoyl-[acyl-carrier protein] + H+ + Nicotinamide adenine dinucleotide phosphate - reduced → (R)-3-hydroxy-cis-palm-9-eoyl-[acyl-carrier protein] + Nicotinamide adenine dinucleotide phosphate | cytosol | 1.1.1.100 | WP_042542454.1 or WP_042544706.1 or WP_042545526.1 | -
3-hydroxyacyl-[acyl-carrier-protein] dehydratase (n-C16:1) | (R)-3-hydroxy-cis-palm-9-eoyl-[acyl-carrier protein] → H2O + Trans-3-cis-9-palmitoleoyl-[acyl-carrier protein] | cytosol | 4.2.1.61 | - | -
Enoyl-[acyl-carrier-protein] reductase (NADPH) (n-C16:1) | H+ + Nicotinamide adenine dinucleotide phosphate - reduced + Trans-3-cis-9-palmitoleoyl-[acyl-carrier protein] → Cis-hexadec-9-enoyl-[acyl-carrier protein] (n-C16:1) + Nicotinamide adenine dinucleotide phosphate | cytosol | 1.3.1.10 | - | -
3-oxoacyl-[acyl-carrier-protein] synthase (n-C18:1) | H+ + Cis-hexadec-9-enoyl-[acyl-carrier protein] (n-C16:1) + Malonyl-[acyl-carrier protein] → 3-oxo-cis-vacc-11-enoyl-[acyl-carrier protein] + Acyl carrier protein + CO2 | cytosol | 2.3.1.179 | WP_042543501.1 or WP_042543653.1 | -
3-oxoacyl-[acyl-carrier-protein] reductase (n-C18:1) | 3-oxo-cis-vacc-11-enoyl-[acyl-carrier protein] + H+ + Nicotinamide adenine dinucleotide phosphate - reduced → (R)-3-hydroxy-cis-vacc-11-enoyl-[acyl-carrier protein] + Nicotinamide adenine dinucleotide phosphate | cytosol | 1.1.1.100 | WP_042542454.1 or WP_042544706.1 or WP_042545526.1 | -
3-hydroxyacyl-[acyl-carrier-protein] dehydratase (n-C18:1) | (R)-3-hydroxy-cis-vacc-11-enoyl-[acyl-carrier protein] → H2O + Trans-3-cis-11-vacceoyl-[acyl-carrier protein] | cytosol | 4.2.1.61 | - | -
Enoyl-[acyl-carrier-protein] reductase (NADPH) (n-C18:1) | H+ + Nicotinamide adenine dinucleotide phosphate - reduced + Trans-3-cis-11-vacceoyl-[acyl-carrier protein] → Nicotinamide adenine dinucleotide phosphate + Cis-octadec-11-enoyl-[acyl-carrier protein] (n-C18:1) | cytosol | 1.3.1.10 | - | -
Acyl-[acyl-carrier-protein] synthetase  (n-C16:0) | Acyl carrier protein + ATP + Hexadecanoate (n-C16:0) → AMP + Palmitoyl-ACP (n-C16:0ACP) + Diphosphate | cytosol | 6.2.1.20 | WP_052492463.1 or WP_084767069.1 | -
Acyl-[acyl-carrier-protein] synthetase  (n-C16:1) | Acyl carrier protein + ATP + Hexadecenoate (n-C16:1) → AMP + Cis-hexadec-9-enoyl-[acyl-carrier protein] (n-C16:1) + Diphosphate | cytosol | - | WP_052492463.1 or WP_084767069.1 | -
Acyl-[acyl-carrier-protein] synthetase  (n-C18:1) | Acyl carrier protein + ATP + Octadecenoate (n-C18:1) → AMP + Cis-octadec-11-enoyl-[acyl-carrier protein] (n-C18:1) + Diphosphate | cytosol | - | WP_052492463.1 or WP_084767069.1 | -
Acyl-[acyl-carrier-protein] synthetase  (n-C18:0) | Acyl carrier protein + ATP + Octadecanoate (n-C18:0) → AMP + Octadecanoyl-ACP (n-C18:0ACP) + Diphosphate | cytosol | 6.2.1.20 | WP_052492463.1 or WP_084767069.1 | -
Acyl-[acyl-carrier-protein] synthetase  (n-C12:0) | Acyl carrier protein + ATP + Dodecanoate (n-C12:0) → AMP + Dodecanoyl-ACP (n-C12:0ACP) + Diphosphate | cytosol | 6.2.1. | WP_052492463.1 or WP_084767069.1 | -
3-oxoacyl-[acyl-carrier-protein] synthase (n-C14:0) | Dodecanoyl-ACP (n-C12:0ACP) + H+ + Malonyl-[acyl-carrier protein] → 3-Oxotetradecanoyl-[acyl-carrier protein] + Acyl carrier protein + CO2 | cytosol | 2.3.1.86 | WP_042543501.1 or WP_042543653.1 | -
3-oxoacyl-[acyl-carrier-protein] reductase (n-C14:0) | 3-Oxotetradecanoyl-[acyl-carrier protein] + H+ + Nicotinamide adenine dinucleotide phosphate - reduced ⇌ (R)-3-Hydroxytetradecanoyl-[acyl-carrier protein] + Nicotinamide adenine dinucleotide phosphate | cytosol | 2.3.1.86 | WP_042542454.1 or WP_042544706.1 or WP_042545526.1 | -
Acyl-[acyl-carrier-protein] synthetase  (n-C10:0) | Acyl carrier protein + ATP + Decanoate (n-C10:0) → AMP + Decanoyl-ACP (n-C10:0ACP) + Diphosphate | cytosol | 6.2.1.20 | WP_052492463.1 or WP_084767069.1 | -
3-oxoacyl-[acyl-carrier-protein] synthase (n-C12:0) | Decanoyl-ACP (n-C10:0ACP) + H+ + Malonyl-[acyl-carrier protein] → 3-Oxododecanoyl-[acyl-carrier protein] + Acyl carrier protein + CO2 | cytosol | 2.3.1.86 | WP_042543501.1 or WP_042543653.1 | -
3-oxoacyl-[acyl-carrier-protein] reductase (n-C12:0) | 3-Oxododecanoyl-[acyl-carrier protein] + H+ + Nicotinamide adenine dinucleotide phosphate - reduced ⇌ (R)-3-Hydroxydodecanoyl-[acyl-carrier protein] + Nicotinamide adenine dinucleotide phosphate | cytosol | 2.3.1.86 | WP_042542454.1 or WP_042544706.1 or WP_042545526.1 | -
Acyl-[acyl-carrier-protein] synthetase  (n-C8:0) | Acyl carrier protein + ATP + Octanoate (n-C8:0) → AMP + Octanoyl-ACP (n-C8:0ACP) + Diphosphate | cytosol | 6.2.1. | WP_052492463.1 or WP_084767069.1 | -
3-oxoacyl-[acyl-carrier-protein] synthase (n-C10:0) | H+ + Malonyl-[acyl-carrier protein] + Octanoyl-ACP (n-C8:0ACP) → 3-Oxodecanoyl-[acyl-carrier protein] + Acyl carrier protein + CO2 | cytosol | 2.3.1.86 | WP_042543501.1 or WP_042543653.1 | -
3-oxoacyl-[acyl-carrier-protein] reductase (n-C10:0) | 3-Oxodecanoyl-[acyl-carrier protein] + H+ + Nicotinamide adenine dinucleotide phosphate - reduced ⇌ (R)-3-Hydroxydecanoyl-[acyl-carrier protein] + Nicotinamide adenine dinucleotide phosphate | cytosol | 2.3.1.86 | WP_042542454.1 or WP_042544706.1 or WP_042545526.1 | -
3-hydroxyacyl-[acyl-carrier-protein] dehydratase (n-C10:0) | (R)-3-Hydroxydecanoyl-[acyl-carrier protein] → H2O + Trans-Dec-2-enoyl-[acyl-carrier protein] | cytosol | 4.2.1.59 | - | -
Trans-2-decenoyl-ACP isomerase | Trans-Dec-2-enoyl-[acyl-carrier protein] ⇌ Cis-dec-3-enoyl-[acyl-carrier protein] (n-C10:1) | cytosol | - | - | -
3-oxoacyl-[acyl-carrier-protein] synthase (n-C12:1) | Cis-dec-3-enoyl-[acyl-carrier protein] (n-C10:1) + H+ + Malonyl-[acyl-carrier protein] → 3-oxo-cis-dodec-5-enoyl-[acyl-carrier protein] + Acyl carrier protein + CO2 | cytosol | 2.3.1.41 | WP_042543501.1 | -
3-oxoacyl-[acyl-carrier-protein] reductase (n-C12:1) | 3-oxo-cis-dodec-5-enoyl-[acyl-carrier protein] + H+ + Nicotinamide adenine dinucleotide phosphate - reduced → (R)-3-hydroxy-cis-dodec-5-enoyl-[acyl-carrier protein] + Nicotinamide adenine dinucleotide phosphate | cytosol | 1.1.1.100 | WP_042542454.1 or WP_042544706.1 or WP_042545526.1 | -
3-hydroxyacyl-[acyl-carrier-protein] dehydratase (n-C12:1) | (R)-3-hydroxy-cis-dodec-5-enoyl-[acyl-carrier protein] → H2O + Trans-3-cis-5-dodecenoyl-[acyl-carrier protein] | cytosol | 4.2.1.61 | - | -
Enoyl-[acyl-carrier-protein] reductase (NADPH) (n-C12:1) | H+ + Nicotinamide adenine dinucleotide phosphate - reduced + Trans-3-cis-5-dodecenoyl-[acyl-carrier protein] → Cis-dodec-5-enoyl-[acyl-carrier protein] (n-C12:1) + Nicotinamide adenine dinucleotide phosphate | cytosol | 1.3.1.10 | - | -
3-oxoacyl-[acyl-carrier-protein] synthase (n-C14:1) | Cis-dodec-5-enoyl-[acyl-carrier protein] (n-C12:1) + H+ + Malonyl-[acyl-carrier protein] → 3-oxo-cis-myristol-7-eoyl-[acyl-carrier protein] + Acyl carrier protein + CO2 | cytosol | 2.3.1.41 | WP_042543501.1 | -
3-oxoacyl-[acyl-carrier-protein] reductase (n-C14:1) | 3-oxo-cis-myristol-7-eoyl-[acyl-carrier protein] + H+ + Nicotinamide adenine dinucleotide phosphate - reduced → (R)-3-hydroxy-cis-myristol-7-eoyl-[acyl-carrier protein] + Nicotinamide adenine dinucleotide phosphate | cytosol | 1.1.1.100 | WP_042542454.1 or WP_042544706.1 or WP_042545526.1 | -
3-hydroxyacyl-[acyl-carrier-protein] dehydratase (n-C14:1) | (R)-3-hydroxy-cis-myristol-7-eoyl-[acyl-carrier protein] → H2O + Trans-3-cis-7-myristoleoyl-[acyl-carrier protein] | cytosol | 4.2.1.61 | - | -
Enoyl-[acyl-carrier-protein] reductase (NADH) (n-C14:1) | H+ + Nicotinamide adenine dinucleotide - reduced + Trans-3-cis-7-myristoleoyl-[acyl-carrier protein] → Nicotinamide adenine dinucleotide + Cis-tetradec-7-enoyl-[acyl-carrier protein] (n-C14:1) | cytosol | 1.3.1.9 | - | -
Enoyl-[acyl-carrier-protein] reductase (NADPH) (n-C4:0) | But-2-enoyl-[acyl-carrier protein] + H+ + Nicotinamide adenine dinucleotide phosphate - reduced → Butyryl-ACP (n-C4:0ACP) + Nicotinamide adenine dinucleotide phosphate | cytosol | 2.3.1.86 | - | -
D-alanine-D-alanine ligase (reversible) | 2 D-Alanine + ATP ⇌ ADP + D-Alanyl-D-alanine + H+ + Phosphate | cytosol | 6.3.2.4 | WP_042543169.1 or WP_042543960.1 | -
UDP-N-acetylmuramoyl-L-alanyl-D-glutamyl-meso-2,6-diaminopimeloyl-D-alanyl-D-alanine synthetase | D-Alanyl-D-alanine + ATP + UDP-N-acetylmuramoyl-L-alanyl-D-gamma-glutamyl-meso-2,6-diaminopimelate → ADP + H+ + Phosphate + UDP-N-acetylmuramoyl-L-alanyl-D-glutamyl-meso-2,6-diaminopimeloyl-D-alanyl-D-alanine | cytosol | 6.3.2.10 | WP_042544176.1 | -
Phospho-N-acetylmuramoyl-pentapeptide-transferase (meso-2,6-diaminopimelate) | Undecaprenyl phosphate + UDP-N-acetylmuramoyl-L-alanyl-D-glutamyl-meso-2,6-diaminopimeloyl-D-alanyl-D-alanine → Undecaprenyl-diphospho-N-acetylmuramoyl-L-alanyl-D-glutamyl-meso-2,6-diaminopimeloyl-D-alanyl-D-alanine + UMP | cytosol | 2.7.8.13 | WP_042544177.1 | -
UDP-N-acetylglucosamine-N-acetylmuramyl-(pentapeptide)pyrophosphoryl-undecaprenol N-acetylglucosamine transferase | UDP-N-acetyl-D-glucosamine + Undecaprenyl-diphospho-N-acetylmuramoyl-L-alanyl-D-glutamyl-meso-2,6-diaminopimeloyl-D-alanyl-D-alanine → H+ + Undecaprenyl-diphospho-N-acetylmuramoyl-(N-acetylglucosamine)-L-ala-D-glu-meso-2,6-diaminopimeloyl-D-ala-D-ala + UDP | cytosol | 2.4.1.227 | WP_042544179.1 | -
Ethanolamine ammonia-lyase | Ethanolamine → Acetaldehyde + Ammonium | cytosol | 4.3.1.7 | - | -
Fatty-acid-CoA ligase (decanoate transport via vectoral Co-A coupling) | ATP [cytosol] + Coenzyme A [cytosol] + Decanoate (n-C10:0) [periplasm] + H+ [periplasm] → AMP [cytosol] + Decanoyl-CoA (n-C10:0CoA) [cytosol] + H+ [cytosol] + Diphosphate [cytosol] | several | - | WP_042543237.1 or WP_042543253.1 or WP_042544293.1 or WP_042544705.1 or WP_042544881.1 or WP_052492722.1 | -
Fatty-acid-CoA thioesterase (decanoate) | Decanoyl-CoA (n-C10:0CoA) + H2O → Coenzyme A + Decanoate (n-C10:0) + H+ | cytosol | 3.1.2.2 | WP_042544234.1 | -
Fatty-acid-CoA ligase (dodecanoate transport via vectoral Co-A coupling) | ATP [cytosol] + Coenzyme A [cytosol] + Dodecanoate (n-C12:0) [periplasm] + H+ [periplasm] → AMP [cytosol] + Dodecanoyl-CoA (n-C12:0CoA) [cytosol] + H+ [cytosol] + Diphosphate [cytosol] | several | - | WP_042543237.1 or WP_042543253.1 or WP_042544293.1 or WP_042544705.1 or WP_042544881.1 or WP_052492722.1 | -
Fatty-acid-CoA thioesterase (dodecanoate) | Dodecanoyl-CoA (n-C12:0CoA) + H2O → Coenzyme A + Dodecanoate (n-C12:0) + H+ | cytosol | 3.1.2.2 | WP_042544234.1 | -
Fatty-acid-CoA ligase (tetradecanoate transport via vectoral Co-A coupling) | ATP [cytosol] + Coenzyme A [cytosol] + H+ [periplasm] + Tetradecanoate (n-C14:0) [periplasm] → AMP [cytosol] + H+ [cytosol] + Diphosphate [cytosol] + Tetradecanoyl-CoA (n-C14:0CoA) [cytosol] | several | - | WP_042543237.1 or WP_042543253.1 or WP_042544293.1 or WP_042544705.1 or WP_042544881.1 or WP_052492722.1 | -
Fatty-acid-CoA thioesterase (tetradecanoate) | H2O + Tetradecanoyl-CoA (n-C14:0CoA) → Coenzyme A + H+ + Tetradecanoate (n-C14:0) | cytosol | 3.1.2.2 | WP_042544234.1 or WP_042544284.1 | -
Fatty-acid-CoA ligase (tetradecenoate transport via vectoral Co-A coupling) | ATP [cytosol] + Coenzyme A [cytosol] + H+ [periplasm] + Tetradecenoate (n-C14:1) [periplasm] → AMP [cytosol] + H+ [cytosol] + Diphosphate [cytosol] + Tetradecenoyl-CoA (n-C14:1CoA) [cytosol] | several | - | WP_042543237.1 or WP_042543253.1 or WP_042544293.1 or WP_042544705.1 or WP_042544881.1 or WP_052492722.1 | -
Fatty-acid-CoA thioesterase (tetradecenoate) | H2O + Tetradecenoyl-CoA (n-C14:1CoA) → Coenzyme A + H+ + Tetradecenoate (n-C14:1) | cytosol | - | WP_042544234.1 | -
Fatty-acid-CoA ligase (hexadecanoate transport via vectoral Co-A coupling) | ATP [cytosol] + Coenzyme A [cytosol] + H+ [periplasm] + Hexadecanoate (n-C16:0) [periplasm] → AMP [cytosol] + H+ [cytosol] + Palmitoyl-CoA (n-C16:0CoA) [cytosol] + Diphosphate [cytosol] | several | - | WP_042543237.1 or WP_042543253.1 or WP_042544293.1 or WP_042544705.1 or WP_042544881.1 or WP_052492722.1 | -
Fatty-acid-CoA thioesterase (hexadecanoate) | H2O + Palmitoyl-CoA (n-C16:0CoA) → Coenzyme A + H+ + Hexadecanoate (n-C16:0) | cytosol | 3.1.2.22 | WP_042544234.1 or WP_042544284.1 | -
Fatty-acid-CoA ligase (hexadecenoate transport via vectoral Co-A coupling) | ATP [cytosol] + Coenzyme A [cytosol] + H+ [periplasm] + Hexadecenoate (n-C16:1) [periplasm] → AMP [cytosol] + H+ [cytosol] + Hexadecenoyl-CoA (n-C16:1CoA) [cytosol] + Diphosphate [cytosol] | several | - | WP_042543237.1 or WP_042543253.1 or WP_042544293.1 or WP_042544705.1 or WP_042544881.1 or WP_052492722.1 | -
Fatty-acid-CoA thioesterase (hexadecenoate) | H2O + Hexadecenoyl-CoA (n-C16:1CoA) → Coenzyme A + H+ + Hexadecenoate (n-C16:1) | cytosol | - | WP_042544234.1 or WP_042544284.1 | -
Fatty-acid-CoA ligase (octadecanoate transport via vectoral Co-A coupling) | ATP [cytosol] + Coenzyme A [cytosol] + H+ [periplasm] + Octadecanoate (n-C18:0) [periplasm] → AMP [cytosol] + H+ [cytosol] + Diphosphate [cytosol] + Stearoyl-CoA (n-C18:0CoA) [cytosol] | several | - | WP_042543237.1 or WP_042543253.1 or WP_042544293.1 or WP_042544705.1 or WP_042544881.1 or WP_052492722.1 | -
Fatty-acid-CoA thioesterase (octadecanoate) | H2O + Stearoyl-CoA (n-C18:0CoA) → Coenzyme A + H+ + Octadecanoate (n-C18:0) | cytosol | 3.1.2.2 | WP_042544234.1 | -
Fatty-acid-CoA ligase (octadecenoate transport via vectoral Co-A coupling) | ATP [cytosol] + Coenzyme A [cytosol] + H+ [periplasm] + Octadecenoate (n-C18:1) [periplasm] → AMP [cytosol] + H+ [cytosol] + Octadecenoyl-CoA (n-C18:1CoA) [cytosol] + Diphosphate [cytosol] | several | - | WP_042543237.1 or WP_042543253.1 or WP_042544293.1 or WP_042544705.1 or WP_042544881.1 or WP_052492722.1 | -
Fatty-acid-CoA thioesterase (octadecenoate) | H2O + Octadecenoyl-CoA (n-C18:1CoA) → Coenzyme A + H+ + Octadecenoate (n-C18:1) | cytosol | - | WP_042544234.1 | -
Fatty-acid-CoA ligase (hexanoate transport via vectoral Co-A coupling) | ATP [cytosol] + Coenzyme A [cytosol] + H+ [periplasm] + Hexanoate (n-C6:0) [periplasm] → AMP [cytosol] + H+ [cytosol] + Hexanoyl-CoA (n-C6:0CoA) [cytosol] + Diphosphate [cytosol] | several | - | WP_042543237.1 or WP_042543253.1 or WP_042544293.1 or WP_042544705.1 or WP_042544881.1 or WP_052492722.1 | -
Fatty-acid-CoA thioesterase (hexanoate) | H2O + Hexanoyl-CoA (n-C6:0CoA) → Coenzyme A + H+ + Hexanoate (n-C6:0) | cytosol | - | WP_042544234.1 | -
Fatty-acid-CoA ligase (octanoate transport via vectoral Co-A coupling) | ATP [cytosol] + Coenzyme A [cytosol] + H+ [periplasm] + Octanoate (n-C8:0) [periplasm] → AMP [cytosol] + H+ [cytosol] + Octanoyl-CoA (n-C8:0CoA) [cytosol] + Diphosphate [cytosol] | several | - | WP_042543237.1 or WP_042543253.1 or WP_042544293.1 or WP_042544705.1 or WP_042544881.1 or WP_052492722.1 | -
Fatty-acid-CoA thioesterase (octanoate) | H2O + Octanoyl-CoA (n-C8:0CoA) → Coenzyme A + H+ + Octanoate (n-C8:0) | cytosol | - | WP_042544234.1 | -
Glucosamine-1-phosphate N-acetyltransferase | Acetyl-CoA + D-Glucosamine 1-phosphate → N-Acetyl-D-glucosamine 1-phosphate + Coenzyme A + H+ | cytosol | 2.3.1.157 | WP_042544696.1 | -
UDP-N-acetylglucosamine diphosphorylase | N-Acetyl-D-glucosamine 1-phosphate + H+ + UTP → Diphosphate + UDP-N-acetyl-D-glucosamine | cytosol | 2.7.7.23 | WP_042544696.1 | -
UDP-N-acetylglucosamine 1-carboxyvinyltransferase | Phosphoenolpyruvate + UDP-N-acetyl-D-glucosamine → Phosphate + UDP-N-acetyl-3-O-(1-carboxyvinyl)-D-glucosamine | cytosol | 2.5.1.7 | WP_084767015.1 | -
UDP-N-acetylenolpyruvoylglucosamine reductase | H+ + Nicotinamide adenine dinucleotide phosphate - reduced + UDP-N-acetyl-3-O-(1-carboxyvinyl)-D-glucosamine → Nicotinamide adenine dinucleotide phosphate + UDP-N-acetylmuramate | cytosol | 1.3.1.98 | WP_084766951.1 | -
UDP-N-acetylmuramoyl-L-alanine synthetase | L-Alanine + ATP + UDP-N-acetylmuramate → ADP + H+ + Phosphate + UDP-N-acetylmuramoyl-L-alanine | cytosol | 6.3.2.8 | WP_042544181.1 | -
UDP-N-acetylmuramoyl-L-alanyl-D-glutamate synthetase | ATP + D-Glutamate + UDP-N-acetylmuramoyl-L-alanine → ADP + H+ + Phosphate + UDP-N-acetylmuramoyl-L-alanyl-D-glutamate | cytosol | 6.3.2.9 | WP_084767073.1 | -
UDP-N-acetylmuramoyl-L-alanyl-D-glutamyl-meso-2,6-diaminopimelate synthetase | Meso-2,6-Diaminoheptanedioate + ATP + UDP-N-acetylmuramoyl-L-alanyl-D-glutamate → ADP + H+ + Phosphate + UDP-N-acetylmuramoyl-L-alanyl-D-gamma-glutamyl-meso-2,6-diaminopimelate | cytosol | 6.3.2.13 | WP_042544175.1 or WP_042544617.1 | -
Alpha-D-glucose cytidylyltransferase | CTP + D-Glucose 1-phosphate + H+ ⇌ Diphosphate + CDP-glucose | cytosol | 2.7.7.33 | - | -
CDP glucose 4 6 dehydratase | CDP-glucose → H2O + CDP-4-dehydro-6-deoxy-D-glucose | cytosol | 4.2.1.45 | - | -
CDP 4 dehydro 6 deoxyglucose reductase | H+ + Nicotinamide adenine dinucleotide - reduced + CDP-4-dehydro-6-deoxy-D-glucose → H2O + Nicotinamide adenine dinucleotide + CDP-4-dehydro-3-6-dideoxy-D-glucose | cytosol | - | - | -
CDP abequose synthase | H+ + Nicotinamide adenine dinucleotide - reduced + CDP-4-dehydro-3-6-dideoxy-D-glucose → Nicotinamide adenine dinucleotide + CDP-abequose | cytosol | - | - | -
Abequosyl transferase | CDP-abequose + Undecaprenyl diphosphate galactose-rhamnose-mannose → CDP + H+ + Undecaprenyl diphosphate galactose-rhamnose-mannose-abequose | cytosol | - | - | -
O-antigen Acetyl-Transferase | Acetyl-CoA + Undecaprenyl diphosphate galactose-rhamnose-mannose-abequose → Coenzyme A + Undecaprenyl diphosphate galactose-rhamnose-mannose-abequose-acetyl | cytosol | - | - | -
Glucose-1-phosphate thymidylyltransferase | DTTP + D-Glucose 1-phosphate + H+ → DTDPglucose + Diphosphate | cytosol | 2.7.7.24 | WP_084766650.1 | -
DTDPglucose 4,6-dehydratase | DTDPglucose → DTDP-4-dehydro-6-deoxy-D-glucose + H2O | cytosol | 4.2.1.46 | WP_042542534.1 or WP_042544732.1 | -
DTDP-4-dehydrorhamnose 3,5-epimerase | DTDP-4-dehydro-6-deoxy-D-glucose → DTDP-4-dehydro-6-deoxy-L-mannose | cytosol | 5.1.3.13 | - | -
DTDP-4-dehydrorhamnose reductase | DTDP-4-dehydro-6-deoxy-L-mannose + H+ + Nicotinamide adenine dinucleotide phosphate - reduced → DTDP-L-rhamnose + Nicotinamide adenine dinucleotide phosphate | cytosol | 1.1.1.133 | - | -
Rhamnosyl transferase | DTDP-L-rhamnose + Undecaprenyl diphosphate galactose → DTDP + H+ + Undecaprenyl diphosphate galactose-rhamnose | cytosol | - | - | -
Mannosyl transferase | GDP-D-mannose + Undecaprenyl diphosphate galactose-rhamnose → GDP + H+ + Undecaprenyl diphosphate galactose-rhamnose-mannose | cytosol | - | - | -
UTP-glucose-1-phosphate uridylyltransferase (irreversible) | D-Glucose 1-phosphate + H+ + UTP → Diphosphate + UDPglucose | cytosol | 2.7.7.9 | WP_042544871.1 | -
UDPglucose 6-dehydrogenase | H2O + 2 Nicotinamide adenine dinucleotide + UDPglucose → 3 H+ + 2 Nicotinamide adenine dinucleotide - reduced + UDP-D-glucuronate | cytosol | 1.1.1.22 | WP_042544807.1 | -
Glutamine-fructose-6-phosphate transaminase | D-Fructose 6-phosphate + L-Glutamine → D-Glucosamine 6-phosphate + L-Glutamate | cytosol | 2.6.1.16 | WP_042544386.1 | -
Phosphoglucosamine mutase | D-Glucosamine 1-phosphate ⇌ D-Glucosamine 6-phosphate | cytosol | 5.4.2.10 | WP_042544253.1 | -
Glutamate racemase | D-Glutamate ⇌ L-Glutamate | cytosol | 5.1.1.3 | WP_084766678.1 | -
Mannose-1-phosphate guanylyltransferase (GDP) | GDP + H+ + D-Mannose 1-phosphate → GDP-D-mannose + Phosphate | cytosol | 2.7.7.22 | WP_042544496.1 | -
Myo-inositol 1-phosphatase | H2O + 1D-myo-Inositol 1-phosphate → Myo-Inositol + Phosphate | cytosol | 3.1.3.25 | WP_042545187.1 | -
Murein polymerizing transglycosylase | 2 Undecaprenyl-diphospho-N-acetylmuramoyl-(N-acetylglucosamine)-L-ala-D-glu-meso-2,6-diaminopimeloyl-D-ala-D-ala → 2 H+ + Two linked disacharide pentapeptide murein units (uncrosslinked, middle of chain) + 2 Undecaprenyl diphosphate | extracellular space | - | WP_052492696.1 | -
Murein crosslinking transpeptidase 1A:(A2pm->D-ala) (periplasm) | Two linked disacharide pentapeptide murein units (uncrosslinked, middle of chain) → D-Alanine + Two disacharide linked murein units, pentapeptide crosslinked tetrapeptide (A2pm->D-ala) (middle of chain) | extracellular space | - | WP_052492696.1 | -
Murein crosslinking transpeptidase 1B:(A2pm->A2pm) (periplasm) | Two linked disacharide pentapeptide murein units (uncrosslinked, middle of chain) → D-Alanyl-D-alanine + Two disacharide linked murein units, pentapeptide corsslinked tripeptide (A2pm->A2pm) (middle of chain) | extracellular space | - | WP_052492696.1 | -
Murein polymerizing transglycosylase 2 (three linked units) | Two linked disacharide pentapeptide murein units (uncrosslinked, middle of chain) + Undecaprenyl-diphospho-N-acetylmuramoyl-(N-acetylglucosamine)-L-ala-D-glu-meso-2,6-diaminopimeloyl-D-ala-D-ala → H+ + Three linked disacharide pentapeptide murein units (uncrosslinked, middle of chain) + Undecaprenyl diphosphate | extracellular space | - | WP_052492696.1 | -
Murein crosslinking transpeptidase 1A:(A2pm->D-ala) (periplasm) | Three linked disacharide pentapeptide murein units (uncrosslinked, middle of chain) → 2 D-Alanine + Three disacharide linked murein units (pentapeptide crosslinked tetrapeptide (A2pm->D-ala) tetrapeptide corsslinked tetrapeptide (A2pm->D-ala)) (middle of chain) | extracellular space | - | WP_052492696.1 | -
Undecaprenyl-diphosphatase | H2O + Undecaprenyl diphosphate → H+ + Phosphate + Undecaprenyl phosphate | cytosol | - | WP_042542809.1 | -
Undecaprenol-phosphate galactosephosphotransferase | 2 H+ + Undecaprenyl phosphate + UDPgalactose → UMP + Undecaprenyl diphosphate galactose | cytosol | - | - | -